A KEGG organism pathway
Organism: Spirillospora sp. NBC_01491 (Prokaryotes > Bacteria > Actinomycetota > Spirillospora)
Projected from a reference pathway through KEGG orthologs, so not all of it need apply to this organism.

## Reactions
epsilon-Caprolactone => 6-Hydroxyhexanoic acid. epsilon-Caprolactone + H2O <=> 6-Hydroxyhexanoic acid (R03751, EC 3.1.1.17). Catalysed by gluconolactonase: OHA34_30260.
Adipate semialdehyde => Adipate. Adipate semialdehyde + NADP+ + H2O <=> Adipate + NADPH + H+ (R05099, EC 1.2.1.4). Catalysed by NADP-dependent aldehyde dehydrogenase: OHA34_05085, OHA34_26290.
5-Carboxy-2-pentenoyl-CoA => (3S)-3-Hydroxyadipyl-CoA. 5-Carboxy-2-pentenoyl-CoA + H2O <=> (3S)-3-Hydroxyadipyl-CoA (R06942, EC 4.2.1.17). Catalysed by enoyl-CoA hydratase: OHA34_09760, OHA34_31045, OHA34_32400.

Name of this pathway: Caprolactam degradation - Spirillospora sp. NBC_01491
KEGG pathway spiq00930
Class: Metabolism > Xenobiotics biodegradation and metabolism
